Regulon: L484_013373 targets
Species: Morus notabilis
Database: PlantRegMap
Method: promoter scan with the factor's binding motif, no further support

Genes with the motif in their promoter (224):
Acidic, Chalcone, L484_000059, L484_000126, L484_000135, L484_000300, L484_000367, L484_000372, L484_000451, L484_000631, L484_001022, L484_001199, L484_001257, L484_001317, L484_001360, L484_001606, L484_001730, L484_001816, L484_001916, L484_002050, L484_002095, L484_002299, L484_002325, L484_003031, L484_003166,
L484_003219, L484_003254, L484_003269, L484_003289, L484_003946, L484_004083, L484_004381, L484_004397, L484_004567, L484_004720, L484_004752, L484_004799, L484_004970, L484_005019, L484_005060, L484_005240, L484_005241, L484_005326, L484_005399, L484_005403, L484_005410, L484_005747, L484_005792, L484_005819, L484_005955,
L484_006029, L484_006081, L484_006225, L484_006301, L484_006823, L484_006990, L484_007091, L484_007141, L484_007164, L484_007292, L484_007522, L484_007657, L484_007663, L484_007831, L484_007896, L484_008012, L484_008077, L484_008303, L484_008409, L484_008739, L484_008742, L484_008862, L484_008957, L484_009178, L484_009191,
L484_009462, L484_009713, L484_009743, L484_009973, L484_010246, L484_010338, L484_010339, L484_010348, L484_010503, L484_010584, L484_010646, L484_010648, L484_010875, L484_010895, L484_010987, L484_011045, L484_011089, L484_011163, L484_011214, L484_011231, L484_011259, L484_011384, L484_011442, L484_011474, L484_011552,
L484_011561, L484_011728, L484_012045, L484_012072, L484_012259, L484_012291, L484_012342, L484_012356, L484_012382, L484_012726, L484_013012, L484_013082, L484_013102, L484_013103, L484_013216, L484_013232, L484_013277, L484_013361, L484_013403, L484_013415, L484_013477, L484_013591, L484_013716, L484_014197, L484_014213,
L484_014217, L484_014259, L484_014329, L484_014346, L484_014540, L484_014563, L484_014638, L484_014639, L484_014884, L484_014980, L484_015017, L484_015265, L484_015542, L484_015643, L484_015849, L484_016086, L484_016135, L484_016553, L484_016762, L484_016805, L484_016865, L484_016941, L484_017244, L484_017444, L484_017454,
L484_017545, L484_017583, L484_017709, L484_017814, L484_017815, L484_017926, L484_017961, L484_018131, L484_018205, L484_018731, L484_018853, L484_018871, L484_019345, L484_019346, L484_019485, L484_019534, L484_019844, L484_019988, L484_020182, L484_020369, L484_020396, L484_020752, L484_020941, L484_021053, L484_021114,
L484_021162, L484_021558, L484_021865, L484_021979, L484_022039, L484_022053, L484_022104, L484_022238, L484_022275, L484_022722, L484_022824, L484_022861, L484_023119, L484_023130, L484_023216, L484_023227, L484_023869, L484_023923, L484_023931, L484_023966, L484_024076, L484_024279, L484_024432, L484_024521, L484_024529,
L484_024576, L484_024647, L484_024705, L484_024862, L484_025190, L484_025256, L484_025537, L484_025805, L484_025864, L484_026126, L484_026210, L484_026221, L484_026365, L484_026839, L484_026986, L484_027034, L484_027093, L484_027124, L484_027426, L484_027446, L484_027506, L484_027967, L484_028011, Retrovirus-related
